L-phenylalanine degradation in Marisediminitalea alba

Class: Amino-acid degradation. Proteins placed by automatic annotation (unreviewed entries).

Sub-pathway: acetoacetate and fumarate from L-phenylalanine
Step 1 of 6: phenylalanine 4-monooxygenase (EC 1.14.16.1). Genes: C6Y40_10050 (A0A2S9VB99)
  (6R)-L-erythro-5,6,7,8-tetrahydrobiopterin + L-phenylalanine + O2 = (4aS,6R)-4a-hydroxy-L-erythro-5,6,7,8-tetrahydrobiopterin + L-tyrosine [RHEA:20273]
